Glycine biosynthesis in Exilibacterium tricleocarpae

Class: Amino-acid biosynthesis. Proteins placed by automatic annotation (unreviewed entries).

Sub-pathway: glycine from L-serine
Step 1 of 1: glycine hydroxymethyltransferase (EC 2.1.2.1). Genes: glyA (FKG94_26195, A0A545SPQ9)
  (6R)-5,10-methylene-5,6,7,8-tetrahydrofolate + glycine + H2O = (6S)-5,6,7,8-tetrahydrofolate + L-serine [RHEA:15481]
